Organism: Zea mays CML322
Source: MaizeGDB_E2P2_CML322 E2P2 pathway table (computationally predicted pathway/genome database)

Steps:
1. L-tyrosine + H+ => tyramine + CO2 (EC 4.1.1.28, 4.1.1.25)
   enzyme: aromatic-L-amino-acid decarboxylase, encoded by Zm00025ab007040, Zm00025ab007090, Zm00025ab050500, Zm00025ab303710
2. feruloyl-CoA + tyramine => H+ + N-feruloyltyramine + coenzyme A (EC 2.3.1.110)
   no enzyme is linked to this step in the database
3. tyramine + (E)-cinnamoyl-CoA => H+ + cinnamoyltyramine + coenzyme A (EC 2.3.1.110)
   no enzyme is linked to this step in the database
   follows step 1
4. tyramine + sinapoyl-CoA => H+ + sinapoyltyramine + coenzyme A (EC 2.3.1.110)
   no enzyme is linked to this step in the database
   follows step 1
5. (E)-4-coumaroyl-CoA + tyramine => H+ + p-coumaroyltyramine + coenzyme A (EC 2.3.1.110)
   no enzyme is linked to this step in the database
   follows step 1

Genes (4): Zm00025ab007040, Zm00025ab007090, Zm00025ab050500, Zm00025ab303710

This is the pathway hydroxycinnamic acid tyramine amides biosynthesis

Identifier: PWY-5474
Synonyms: hydroxycinnamic acid amides biosynthesis
Pathway class: Nitrogen-Containing Secondary Compound Biosynthesis
Expected taxonomic range: Embryophyta
Expected taxonomic range: Embryophyta
References: PMID 10879473, 9933628, 12228382, 10467029, 9288939

Summary (from the reference record of this pathway):
Like hydroxycinnamic acid serotonin amides (hydroxycinnamic acid serotonin amides biosynthesis), hydroxycinnamic acid tyramine amides belong to the larger group of N-hydroxycinnamic acid amides (HCAAs). HCAAs are synthesized by the condensation of hydroxycinnamoyl-CoA thioesters and aromatic amines. The hydroxycinnamoyl-CoA thioesters include cinnamoyl-CoA, p-coumaroyl-CoA, caffeoyl-CoA, feruloyl-CoA and sinapoyl-CoA. The aromatic amines include tyramine, octopamine, tryptamine, serotonin, dopamine and noradrenaline. The biosynthesis of HCAAs of tyramine is catalyzed by tyramine N-hydroxycinnamoyltransferase (THT). Hydroxycinnamic acid tyramine amides are wide-spread in higher plants. They are frequently found insoluble constituents of the cell wall. Incorporation of hydroxycinnamic acid tyramine amides into cell wall is believed to enhance the efficiency of cell all to act as a barrier against pathogens by increasing the rigidity and decreasing the digestibility of the cell wall. In agreement with their proposed roles, the potato THT activity was shown increase upon pathogen (P. infestans) infection, and also increase in wounded tuber[PMID 9933628].
